Novobiocin biosynthesis - Photobacterium atrarenae
KEGG pathway pate00401
Organism: Photobacterium atrarenae (Prokaryotes > Bacteria > other Gammaproteobacteria > Photobacterium)
Genes are placed on KEGG's reference pathway by orthology. The organism may not use every step.
Only part of this genome's gene assignments is listed here.
Class: Metabolism > Biosynthesis of other secondary metabolites

## Reactions
L-Tyrosine <=> 3-(4-Hydroxyphenyl)pyruvate. L-Tyrosine + 2-Oxoglutarate <=> 3-(4-Hydroxyphenyl)pyruvate + L-Glutamate (R00734, EC 2.6.1.1, 2.6.1.57, 2.6.1.9). Catalysed by aspartate aminotransferase: NNL38_16295; histidinol-phosphate aminotransferase: hisC (NNL38_04685), hisC (NNL38_23665); aromatic-amino-acid transaminase: NNL38_05795.
Prephenate => 3-(4-Hydroxyphenyl)pyruvate. Prephenate + NAD+ <=> 3-(4-Hydroxyphenyl)pyruvate + CO2 + NADH + H+ (R01728, EC 1.3.1.12). Catalysed by chorismate mutase / prephenate dehydrogenase: tyrA (NNL38_02730).
